Pathway: Amino sugar and nucleotide sugar metabolism - Halomonas binhaiensis
KEGG pathway hbh00520
Organism: Halomonas binhaiensis (Prokaryotes > Bacteria > other Gammaproteobacteria > Halomonas)
Derived from the reference map by orthology, which does not show that the pathway is active here.
Class: Metabolism > Glycan biosynthesis and metabolism

## UDP-GlcNAc biosynthesis, prokaryotes, Fru-6P => UDP-GlcNAc (module M00909, complete in this genome)
(1) D-Fructose 6-phosphate => D-Glucosamine 6-phosphate. L-Glutamine + D-Fructose 6-phosphate <=> L-Glutamate + D-Glucosamine 6-phosphate (R00768, EC 2.6.1.16). Catalysed by glutamine---fructose-6-phosphate transaminase (isomerizing): E4T21_05650, glmS (E4T21_20600).
(2) D-Glucosamine 6-phosphate <=> alpha-D-Glucosamine 1-phosphate. alpha-D-Glucosamine 1-phosphate <=> D-Glucosamine 6-phosphate (R02060, EC 5.4.2.10). Catalysed by phosphoglucosamine mutase: glmM (E4T21_19010).
(3) alpha-D-Glucosamine 1-phosphate => N-Acetyl-alpha-D-glucosamine 1-phosphate. Acetyl-CoA + alpha-D-Glucosamine 1-phosphate <=> CoA + N-Acetyl-alpha-D-glucosamine 1-phosphate (R05332, EC 2.3.1.157). Catalysed by bifunctional UDP-N-acetylglucosamine pyrophosphorylase / glucosamine-1-phosphate N-acetyltransferase: glmU (E4T21_20595).
(4) N-Acetyl-alpha-D-glucosamine 1-phosphate => UDP-N-acetyl-alpha-D-glucosamine. UTP + N-Acetyl-alpha-D-glucosamine 1-phosphate <=> Diphosphate + UDP-N-acetyl-alpha-D-glucosamine (R00416, EC 2.7.7.23). Catalysed by bifunctional UDP-N-acetylglucosamine pyrophosphorylase / glucosamine-1-phosphate N-acetyltransferase: glmU.

## UDP-Glc biosynthesis, Glc => UDP-Glc (module M00549, complete in this genome)
(1) alpha-D-Glucose => alpha-D-Glucose 6-phosphate. ATP + alpha-D-Glucose <=> ADP + alpha-D-Glucose 6-phosphate (R01786, EC 2.7.1.2). Catalysed by glucokinase: glk (E4T21_04050).
(2) alpha-D-Glucose 6-phosphate <=> D-Glucose 1-phosphate. D-Glucose 1-phosphate <=> alpha-D-Glucose 6-phosphate (R00959, EC 5.4.2.2). Catalysed by phosphoglucomutase: E4T21_01145; phosphomannomutase / phosphoglucomutase: E4T21_02800.
(3) D-Glucose 1-phosphate <=> UDP-glucose. UTP + D-Glucose 1-phosphate <=> Diphosphate + UDP-glucose (R00289, EC 2.7.7.9). Catalysed by UTP--glucose-1-phosphate uridylyltransferase: galU (E4T21_10015).

## UDP-GlcA/GalA biosynthesis, UDP-Glc => UDP-GlcA => UDP-GalA (module M00999, complete in this genome)
(1) UDP-glucose => UDP-glucuronate. UDP-glucose + H2O + 2 NAD+ <=> UDP-glucuronate + 2 NADH + 2 H+ (R00286, EC 1.1.1.22). Catalysed by UDPglucose 6-dehydrogenase: E4T21_10010, E4T21_11070.
(2) UDP-glucuronate <=> UDP-D-galacturonate (R01385, EC 5.1.3.6). Catalysed by UDP-glucuronate 4-epimerase: E4T21_11855.

## UDP-Galf biosynthesis, UDP-Glc => UDP-Galf (module M01004, complete in this genome)
(1) UDP-glucose <=> UDP-alpha-D-galactose (R00291, EC 5.1.3.2). Catalysed by UDP-glucose 4-epimerase: galE (E4T21_11900).
(2) UDP-alpha-D-galactose <=> UDP-alpha-D-galactofuranose (R00505, EC 5.4.99.9). Catalysed by UDP-galactopyranose mutase: glf (E4T21_11915).

## UDP-MurNAc biosynthesis, Fru-6P => UDP-MurNAc (module M00995, partly present)
(1) D-Fructose 6-phosphate => D-Glucosamine 6-phosphate. Reaction R00768 (E4T21_05650, glmS), as in step 1 of module M00909.
(2) D-Glucosamine 6-phosphate <=> alpha-D-Glucosamine 1-phosphate. Reaction R02060 (glmM), as in step 2 of module M00909.
(3) alpha-D-Glucosamine 1-phosphate => N-Acetyl-alpha-D-glucosamine 1-phosphate. Reaction R05332 (glmU), as in step 3 of module M00909.
(4) N-Acetyl-alpha-D-glucosamine 1-phosphate => UDP-N-acetyl-alpha-D-glucosamine. Reaction R00416 (glmU), as in step 4 of module M00909.
(5) UDP-N-acetyl-alpha-D-glucosamine => UDP-N-acetyl-3-(1-carboxyvinyl)-D-glucosamine. Reaction R00660. No gene is listed for this step.
(6) UDP-N-acetyl-3-(1-carboxyvinyl)-D-glucosamine => UDP-N-acetylmuramate. UDP-N-acetylmuramate + NAD+ <=> UDP-N-acetyl-3-(1-carboxyvinyl)-D-glucosamine + NADH + H+ (R03191, EC 1.3.1.98). Catalysed by UDP-N-acetylmuramate dehydrogenase: murB (E4T21_07315). Alternatively: UDP-N-acetylmuramate + NADP+ <=> UDP-N-acetyl-3-(1-carboxyvinyl)-D-glucosamine + NADPH + H+ (R03192, EC 1.3.1.98). Catalysed by UDP-N-acetylmuramate dehydrogenase: murB.

## UDP-MurNAc biosynthesis, anhMurNAc => UDP-MurNAc (module M00996, partly present)
(1) 1,6-Anhydro-N-acetyl-beta-muramate => N-Acetylmuramic acid 6-phosphate. ATP + 1,6-Anhydro-N-acetyl-beta-muramate + H2O <=> ADP + N-Acetylmuramic acid 6-phosphate (R12755, EC 2.7.1.170). Catalysed by anhydro-N-acetylmuramic acid kinase: E4T21_19760.
(2) N-Acetylmuramic acid 6-phosphate => N-Acetylmuramate. N-Acetylmuramic acid 6-phosphate + H2O <=> N-Acetylmuramate + Orthophosphate (R11785, EC 3.1.3.105). Catalysed by N-acetyl-D-muramate 6-phosphate phosphatase: E4T21_10025.
(3) N-Acetylmuramate => N-Acetylmuramic acid alpha-1-phosphate. Reaction R11024. No gene is listed for this step.
(4) N-Acetylmuramic acid alpha-1-phosphate => UDP-N-acetylmuramate. N-Acetylmuramic acid alpha-1-phosphate + UTP <=> UDP-N-acetylmuramate + Diphosphate (R11025, EC 2.7.7.99). Catalysed by N-acetyl-alpha-D-muramate 1-phosphate uridylyltransferase: E4T21_03570.

## Further reactions
D-Mannose 6-phosphate <=> D-Mannose 1-phosphate (R01818, EC 5.4.2.8). Catalysed by phosphomannomutase / phosphoglucomutase: E4T21_02800.
N-Acetyl-D-glucosamine 6-phosphate => D-Glucosamine 6-phosphate. N-Acetyl-D-glucosamine 6-phosphate + H2O <=> D-Glucosamine 6-phosphate + Acetate (R02059, EC 3.5.1.25). Catalysed by N-acetylglucosamine-6-phosphate deacetylase: E4T21_05645.
N-Acetyl-D-glucosamine => N-Acetyl-D-glucosamine 6-phosphate. Protein N(pi)-phospho-L-histidine + N-Acetyl-D-glucosamine <=> Protein histidine + N-Acetyl-D-glucosamine 6-phosphate (R05199, EC 2.7.1.193). Catalysed by N-acetylglucosamine PTS system EIICBA or EIICB component: E4T21_05660.
Chitobiose => N-Acetyl-D-glucosamine. Chitobiose + H2O <=> 2 N-Acetyl-D-glucosamine (R00022, EC 3.2.1.52). Catalysed by beta-N-acetylhexosaminidase: nagZ (E4T21_10915).
alpha-D-Glucose 6-phosphate <=> beta-D-Fructose 6-phosphate (R02740, EC 5.3.1.9). Catalysed by glucose-6-phosphate isomerase: pgi (E4T21_01150), pgi (E4T21_04770), pgi (E4T21_19500).
alpha-D-Glucose 6-phosphate <=> D-Fructose 6-phosphate (R13199, EC 5.3.1.9). Catalysed by glucose-6-phosphate isomerase: pgi.
UDP-L-arabinose <=> UDP-L-arabinofuranose (R09009, EC 5.4.99.9). Catalysed by UDP-galactopyranose mutase: glf.
D-Fructose => D-Fructose 6-phosphate. ATP + D-Fructose <=> ADP + D-Fructose 6-phosphate (R00760, EC 2.7.1.4). Catalysed by fructokinase: E4T21_04035.

## Modules complete in this genome
UDP-Glc biosynthesis, Glc => UDP-Glc (M00549)
UDP-GlcNAc biosynthesis, prokaryotes, Fru-6P => UDP-GlcNAc (M00909)
UDP-GlcA/GalA biosynthesis, UDP-Glc => UDP-GlcA => UDP-GalA (M00999)
UDP-Galf biosynthesis, UDP-Glc => UDP-Galf (M01004)
